DNA damage response > nucleotide excision repair (NER) > multi-functional TFIIh complex > CAK kinase module > regulatory subunit CYCH
Arabidopsis thaliana, MapMan bin assignment (MapMan store resource 532)

Identifier: 14.6.3.1.3
Parent bin: DNA damage response > nucleotide excision repair (NER) > multi-functional TFIIh complex > CAK kinase module

Genes assigned to this bin (1):
- CYCH;1 (cyclin H;1)
